Organism: Lactococcus termiticola. Proteins placed by automatic annotation (unreviewed entries).

Sub-pathway: CDP-diacylglycerol from sn-glycerol 3-phosphate
Step 3 of 3: phosphatidate cytidylyltransferase (EC 2.7.7.41). Genes: cdsA (NtB2_00618, A0A2R5HF93)
  a 1,2-diacyl-sn-glycero-3-phosphate + CTP + H(+) = a CDP-1,2-diacyl-sn-glycerol + diphosphate [RHEA:16229]

Pathway: CDP-diacylglycerol biosynthesis (phospholipid metabolism) in Lactococcus termiticola.
